# Glutathione metabolism - Arsenophonus apicola ArsBeeUS
KEGG pathway aet00480
Organism: Arsenophonus apicola ArsBeeUS (Prokaryotes > Bacteria > Enterobacteria > Arsenophonus)
Derived from the reference map by orthology, which does not show that the pathway is active here.
Only part of this genome's gene assignments is listed here.
Class: Metabolism > Metabolism of other amino acids

Glutathione biosynthesis, glutamate => glutathione (module M00118, complete in this genome):
1) L-Glutamate => gamma-L-Glutamyl-L-cysteine. ATP + L-Glutamate + L-Cysteine <=> ADP + Orthophosphate + gamma-L-Glutamyl-L-cysteine (R00894, EC 6.3.2.2). Catalysed by glutamate---cysteine ligase: gshA (LDL57_02430).
2) gamma-L-Glutamyl-L-cysteine => Glutathione. ATP + gamma-L-Glutamyl-L-cysteine + Glycine <=> ADP + Orthophosphate + Glutathione (R00497, EC 6.3.2.3). Catalysed by glutathione synthase: gshB (LDL57_02625).

Further reactions:
  NADPH + Glutathione disulfide => NADP+ + Glutathione. 2 Glutathione + NADP+ <=> Glutathione disulfide + NADPH + H+ (R00115, EC 1.8.1.7). Catalysed by glutathione reductase (NADPH): gorA (LDL57_14970).
  Cys-Gly => Glycine + L-Cysteine. Cys-Gly + H2O <=> L-Cysteine + Glycine (R00899, EC 3.4.11.1, 3.4.11.23, 3.4.13.-). Catalysed by leucyl aminopeptidase: pepA (LDL57_01540); dipeptidase D: LDL57_02510; PepB aminopeptidase: pepB (LDL57_04475).
  RX + Glutathione => R-S-Glutathione. RX + Glutathione <=> Halide + R-S-Glutathione (R03522, EC 2.5.1.18). Catalysed by glutathione S-transferase: gstA (LDL57_07440).
  R-S-Cysteinylglycine => S-Substituted L-cysteine + Glycine. R-S-Cysteinylglycine + H2O <=> S-Substituted L-cysteine + Glycine (R04951, EC 3.4.11.1, 3.4.11.23, 3.4.13.-). Catalysed by leucyl aminopeptidase: pepA; dipeptidase D: LDL57_02510; PepB aminopeptidase: pepB.
  NADP+ => NADPH. Isocitrate + NADP+ <=> 2-Oxoglutarate + CO2 + NADPH + H+ (R00267, EC 1.1.1.42). Catalysed by isocitrate dehydrogenase: icd (LDL57_06150).
  NADP+ => NADPH. 6-Phospho-D-gluconate + NADP+ <=> D-Ribulose 5-phosphate + CO2 + NADPH + H+ (R01528, EC 1.1.1.44). Catalysed by 6-phosphogluconate dehydrogenase: gndA (LDL57_09285).
  NADP+ => NADPH. beta-D-Glucose 6-phosphate + NADP+ <=> D-Glucono-1,5-lactone 6-phosphate + NADPH + H+ (R02736, EC 1.1.1.363, 1.1.1.49). Catalysed by glucose-6-phosphate 1-dehydrogenase: zwf (LDL57_08240).
  L-Ornithine => Putrescine. L-Ornithine <=> Putrescine + CO2 (R00670, EC 4.1.1.17). Catalysed by ornithine decarboxylase: speF (LDL57_03310).
  Putrescine => Spermidine. S-Adenosylmethioninamine + Putrescine <=> 5'-Methylthioadenosine + Spermidine (R01920, EC 2.5.1.16). Catalysed by spermidine synthase: speE (LDL57_03230).
  Cadaverine => Aminopropylcadaverine. S-Adenosylmethioninamine + Cadaverine <=> 5'-Methylthioadenosine + Aminopropylcadaverine (R08359, EC 2.5.1.16). Catalysed by spermidine synthase: speE.

Modules complete in this genome:
  Glutathione biosynthesis, glutamate => glutathione (M00118)
